One subsystem of EMBL GEMs Legionella israelensis Bercovier 4, a genome-scale metabolic model of Legionella israelensis Bercovier 4: 5 reactions and 6 genes.
The model file names no subsystems; reactions are grouped by the subsystem or pathway that their identifiers have in BiGG, VMH, KEGG or MetaCyc, so a group may be only a fragment of its pathway.

1. Glutaminase, EC 6.3.5.5
   L-Glutamine + H2O => L-Glutamate + Ammonium  (periplasm)
   Genes: WP_058501309.1

2. Glutamine synthetase, EC 6.3.1.2
   ATP + L-Glutamate + Ammonium => ADP + L-Glutamine + H+ + Phosphate  (cytosol)
   Genes: WP_058502326.1

3. Glutaminase, EC 6.3.5.5
   L-Glutamine + H2O => L-Glutamate + Ammonium  (cytosol)
   Genes: WP_058500434.1 or WP_058502709.1

4. Glutamate Decarboxylase, EC 4.1.1.15
   L-Glutamate + H+ => 4-Aminobutanoate + CO2  (cytosol)
   Genes: WP_058501742.1

5. Glutamate dehydrogenase  NAD, EC 1.4.1.4
   L-Glutamate + H2O + NAD+ => 2-Oxoglutarate + H+ + NADH + Ammonium  (cytosol)
   Genes: WP_058501697.1

Genes: WP_058502326.1, WP_058501742.1, WP_058501697.1, WP_058500434.1, WP_058502709.1, WP_058501309.1

Subsystem: Glutamate metabolism